AMP biosynthesis via salvage pathway in Gelatoporia subvermispora B

Class: Purine metabolism. Proteins placed by automatic annotation (unreviewed entries).

Other members. Genes: CERSUDRAFT_126750 (M2Q749)
